A KEGG organism pathway
Organism: Leptinotarsa decemlineata (Colorado potato beetle) (Eukaryotes > Animals > Insects > Coleoptera)
Projected from a reference pathway through KEGG orthologs, so not all of it need apply to this organism.

Interactions and regulation (reference wiring, genes placed by orthology):
- Su(fu) binds ci.
- cos binds ci, fu, 111502815 [PKA]/111504140 [PKA]/111517643 [PKA], dco group (dco, 111512585 [CSNK1A], 111503683 [CSNK1G], 111505216 [CSNK1G]) and sgg.
- sgg activates ci by phosphorylation.
- dco group activates ci by phosphorylation.
- 111502815 [PKA]/111504140 [PKA]/111517643 [PKA] activates ci by phosphorylation.
- fu inhibits Su(fu).
- fu activates cos and ci by phosphorylation.
- Su(fu) inhibits ci.
- cos binds smo.
- dco group activates smo by phosphorylation.
- 111502815 [PKA]/111504140 [PKA]/111517643 [PKA] activates smo by phosphorylation.
- Gprk2 activates smo by phosphorylation.
- The complex of slmb + Cul1 + SkpA/111516139 [SKP1] + Roc1a ubiquitinates ci.
- ci represses expression of rdx, mav/dpp and 111512899 [EN]/111514796 [EN].
- The complex of Cul3 + rdx ubiquitinates ci.
- ci induces expression of rdx, mav/dpp and 111512899 [EN]/111514796 [EN].

Genes:
- smo (111511237): protein smoothened [K06226]
- cos (111505614): kinesin-like protein costa [K06227]
- fu (111510268): serine/threonine-protein kinase fused [K06228; EC 2.7.11.1]
- 111502815: cAMP-dependent protein kinase catalytic subunit [K04345; EC 2.7.11.11]
- 111504140: cAMP-dependent protein kinase catalytic subunit alpha-like [K04345; EC 2.7.11.11]
- 111517643: cAMP-dependent protein kinase catalytic subunit beta-like [K04345; EC 2.7.11.11]
- 111512585: casein kinase I isoform X1 [K08957; EC 2.7.11.1]
- 111503683: casein kinase I [K08958; EC 2.7.11.1]
- 111505216: casein kinase I-like isoform X1 [K08958; EC 2.7.11.1]
- dco (111507171): casein kinase I [K08960; EC 2.7.11.1]
- sgg (111513233): glycogen synthase kinase-3 beta isoform X1 [K03083; EC 2.7.11.26]
- ci (111507190): transcriptional activator cubitus interruptus isoform X1 [K16799]
- Su(fu) (111502803): suppressor of fused homolog [K06229]
- slmb (111507496): F-box/WD repeat-containing protein 1A [K03362]
- Cul1 (111514642): cullin-1 isoform X1 [K03347]
- SkpA (111512893): S-phase kinase-associated protein 1 [K03094]
- 111516139: S-phase kinase-associated protein 1-like [K03094]
- Roc1a (111512846): RING-box protein 1A-like [K03868; EC 2.3.2.32]
- rdx (111509804): protein roadkill isoform X1 [K10523]
- mav (111506036): bone morphogenetic protein 4 [K04662]
- dpp (111506625): protein decapentaplegic [K04662]
- 111512899: homeobox protein invected-like [K09319]
- 111514796: segmentation polarity homeobox protein engrailed-like [K09319]
- rasp (111517365): protein-cysteine N-palmitoyltransferase Rasp [K24678; EC 2.3.1.-]
- disp (111509792): protein dispatched [K24680]
- 111506670: interference hedgehog-like isoform X1 [K20245]
- Smurf (111508197): E3 ubiquitin-protein ligase SMURF2 isoform X1 [K04678; EC 2.3.2.26]
- Gprk2 (111517172): G protein-coupled receptor kinase 2 [K08291; EC 2.7.11.16]
- Cul3 (111502269): cullin-3 isoform X1 [K03869]

Name of this pathway: Hedgehog signaling pathway - fly - Leptinotarsa decemlineata (Colorado potato beetle)
KEGG pathway ldc04341
Class: Environmental Information Processing > Signal transduction

Hedgehog (Hh) signaling plays essential roles in embryonic development and adult tissue homeostasis. It is first elucidated by genetic studies in Drosophila and the core of the Hh signaling pathway is conserved in evolution. The Hh signaling components include an important complex composed of Cos2, Fu, SuFu and Ci. In the absence of Hh, Ptc inhibits Smo and the complex promotes the formation of the Ci's repressor form CiR. In the presentation of Hh, binding Hh to Ptc relieves Smo repression, which results in Ci's activation and then the increased transcription of Hh target genes in the nucleus.
